MapMan bin: Chromatin organisation > post-translational histone modification > histone deacetylation > HD1 histone deacetylase family > class-I histone deacetylase activities > SNL-HDA19 histone deacetylase complex > associated component SAP30
Species: Lupinus albus
Database: MapMan bin assignment (PLAZA 5.0)
Identifier: 12.3.2.1.1.2.4
Parent bin: Chromatin organisation > post-translational histone modification > histone deacetylation > HD1 histone deacetylase family > class-I histone deacetylase activities > SNL-HDA19 histone deacetylase complex

Genes assigned to this bin (4):
- Lalb_Chr14g0369081
- Lalb_Chr24g0399051
- Lalb_Chr11g0062421
- Lalb_Chr08g0245801
